7,8-dihydroneopterin triphosphate biosynthesis in Operophtera brumata

Class: Cofactor biosynthesis. Proteins placed by automatic annotation (unreviewed entries).

Other members. Genes: OBRU01_03139 (A0A0L7LQB5)
